IMP biosynthesis via de novo pathway in Piaya cayana

Class: Purine metabolism. Proteins placed by automatic annotation (unreviewed entries).

Sub-pathway: 5-amino-1-(5-phospho-D-ribosyl)imidazole from N(2)-formyl-N(1)-(5-phospho-D-ribosyl)glycinamide
Step 2 of 2: phosphoribosylformylglycinamidine cyclo-ligase (EC 6.3.3.1); phosphoribosylamine--glycine ligase (EC 6.3.4.13); phosphoribosylglycinamide formyltransferase 1 (EC 2.1.2.2). Genes: Gart (PIACAY_R03290, A0A850X4L4)
  2-formamido-N(1)-(5-O-phospho-beta-D-ribosyl)acetamidine + ATP = 5-amino-1-(5-phospho-beta-D-ribosyl)imidazole + ADP + phosphate + H(+) [RHEA:23032]
  5-phospho-beta-D-ribosylamine + glycine + ATP = N(1)-(5-phospho-beta-D-ribosyl)glycinamide + ADP + phosphate + H(+) [RHEA:17453]
  N(1)-(5-phospho-beta-D-ribosyl)glycinamide + (6R)-10-formyltetrahydrofolate = N(2)-formyl-N(1)-(5-phospho-beta-D-ribosyl)glycinamide + (6S)-5,6,7,8-tetrahydrofolate + H(+) [RHEA:15053]

Sub-pathway: 5-amino-1-(5-phospho-D-ribosyl)imidazole-4-carboxamide from 5-amino-1-(5-phospho-D-ribosyl)imidazole-4-carboxylate
Step 2 of 2: adenylosuccinate lyase (EC 4.3.2.2). Genes: Adsl (PIACAY_R07767, A0A850WNT8)
  N(6)-(1,2-dicarboxyethyl)-AMP = fumarate + AMP [RHEA:16853]
  (2S)-2-[5-amino-1-(5-phospho-beta-D-ribosyl)imidazole-4-carboxamido]succinate = 5-amino-1-(5-phospho-beta-D-ribosyl)imidazole-4-carboxamide + fumarate [RHEA:23920]

Sub-pathway: IMP from 5-formamido-1-(5-phospho-D-ribosyl)imidazole-4-carboxamide
Step 1 of 1: IMP cyclohydrolase (EC 3.5.4.10); phosphoribosylaminoimidazolecarboxamide formyltransferase (EC 2.1.2.3). Genes: Atic (PIACAY_R06890, A0A850XBM0)
  IMP + H2O = 5-formamido-1-(5-phospho-D-ribosyl)imidazole-4-carboxamide [RHEA:18445]
  (6R)-10-formyltetrahydrofolate + 5-amino-1-(5-phospho-beta-D-ribosyl)imidazole-4-carboxamide = 5-formamido-1-(5-phospho-D-ribosyl)imidazole-4-carboxamide + (6S)-5,6,7,8-tetrahydrofolate [RHEA:22192]
  10-formyldihydrofolate + 5-amino-1-(5-phospho-beta-D-ribosyl)imidazole-4-carboxamide = 5-formamido-1-(5-phospho-D-ribosyl)imidazole-4-carboxamide + 7,8-dihydrofolate [RHEA:59144]

Sub-pathway: N(1)-(5-phospho-D-ribosyl)glycinamide from 5-phospho-alpha-D-ribose 1-diphosphate
Step 1 of 2: amidophosphoribosyltransferase (EC 2.4.2.14). Genes: Ppat (PIACAY_R10425, A0A850WVT2)
  5-phospho-beta-D-ribosylamine + L-glutamate + diphosphate = 5-phospho-alpha-D-ribose 1-diphosphate + L-glutamine + H2O [RHEA:14905]

Not placed at a step:
Other members. Genes: Airc (PIACAY_R06312, A0A850WY66)
